Organism: Cyclonatronum proteinivorum. Proteins placed by automatic annotation (unreviewed entries).

Sub-pathway: UDP from UMP (UMPK route)
Step 1 of 1: UMP kinase (EC 2.7.4.22). Genes: pyrH (CYPRO_0018, A0A345UFQ5)
  UMP + ATP = UDP + ADP [RHEA:24400]

Sub-pathway: CTP from UDP
Step 2 of 2: CTP synthase (glutamine hydrolyzing) (EC 6.3.4.2). Genes: pyrG (CYPRO_2547, A0A345UMT7)
  UTP + L-glutamine + ATP + H2O = CTP + L-glutamate + ADP + phosphate + 2 H(+) [RHEA:26426]
  UTP + NH4(+) + ATP = CTP + ADP + phosphate + 2 H(+) [RHEA:16597]
  L-glutamine + H2O = L-glutamate + NH4(+) [RHEA:15889]

Pathway: CTP biosynthesis via de novo pathway (pyrimidine metabolism) in Cyclonatronum proteinivorum.
